Pathway: mTOR signaling pathway - Mizuhopecten yessoensis (Yesso scallop)
KEGG pathway myi04150
Organism: Mizuhopecten yessoensis (Yesso scallop) (Eukaryotes > Animals > other Protostomes > Mollusks)
The steps and any description are KEGG's general ones. This genome's genes are matched to them by orthology.
Class: Environmental Information Processing > Signal transduction

Interactions and regulation (reference wiring, genes placed by orthology)
* 110464328 [MIOS] group (110464328 [MIOS], 110464362 [MIOS], 110443740 [SEH1], 110465143 [WDR24], 110453592 [WDR59], 110449429 [SEC13]) inhibits 110463088 [DEPDC5]/110462238 [NPRL2].
* 110463088 [DEPDC5]/110462238 [NPRL2] inhibits 110441991 [RRAGA_B].
* 110441991 [RRAGA_B] binds 110442625 [RRAGC_D].
* AMP activates 110449031 [PRKAA].
* 110449031 [PRKAA] activates the complex of 110458194 [TSC1]/110446021 [TSC2] + 110450251 [TBC1D7] by phosphorylation.
* 110449031 [PRKAA] inhibits 110448263 [MTOR] by phosphorylation.
* The complex of 110458194 [TSC1]/110446021 [TSC2] + 110450251 [TBC1D7] inhibits 110447426 [RHEB].
* 110447426 [RHEB] activates 110448263 [MTOR].
* 110448263 [MTOR] binds 110448549 [MLST8], 110452064 [TELO2], 110448552 [RAPTOR] and 110455315 [TTI1].
* 110448263 [MTOR] activates 110449606 [CLIP1], 110452015 [LPIN] and 110457708 [RPS6KB] by phosphorylation.
* 110448263 [MTOR] inhibits 110461903 [ULK2] and 110443284 [EIF4EBP1] by phosphorylation.
* 110452064 [TELO2] binds 110455315 [TTI1].
* 110443284 [EIF4EBP1] inhibits 110463770 [EIF4E]/110465096 [EIF4E].
* 110457708 [RPS6KB] activates 110463561 [EIF4B] and 110440720 [RP-S6e]/110453743 [RP-S6e] by phosphorylation.
* The complex of 110444656 [STK11]/110454541 [STK11] + 110451921 [STRADA] + 110448090 [CAB39] activates 110449031 [PRKAA] by phosphorylation.
* 110452557 [SLC38A9] activates 110455472 [LAMTOR1] group (110455472 [LAMTOR1], 110453856 [LAMTOR2], 110449881 [LAMTOR3], 110463766 [LAMTOR4], 110462178 [LAMTOR5]).
* 110455472 [LAMTOR1] group activates the complex of 110441991 [RRAGA_B] + 110442625 [RRAGC_D].
* The complex of 110441991 [RRAGA_B] + 110442625 [RRAGC_D] activates 110448263 [MTOR].
* 110462983 [ATPeV1A] group (110462983 [ATPeV1A], 110451701 [ATPeV1B], 110441259 [ATPeV1C], 110455734 [ATPeV1D], 110464086 [ATPeV1E], 110446620 [ATPeV1F], 110442459 [ATPeV1G], 110443519 [ATPeV1H]) activates 110455472 [LAMTOR1] group.
* 110463851 [FNIP2] binds 110453908 [FLCN].
* The complex of 110453908 [FLCN] + 110463851 [FNIP2] activates the complex of 110441991 [RRAGA_B] + 110442625 [RRAGC_D].
* 110466582 [SKP2] inhibits 110441991 [RRAGA_B] by ubiquitination.
* 110462039 [WNT1] group (110462039 [WNT1], 110456287 [WNT2], 110451002 [WNT4], 110453114 [WNT4], 110441941 [WNT5], 110462024 [WNT6], 110441939 [WNT7], 110443211 [WNT8], 110462055 [WNT9], 110442897 [WNT10], 110452245 [WNT11], 110443365 [WNT16]) activates the complex of 110445522 [FZD1_7] group (110445522 [FZD1_7], 110461870 [FZD1_7], 110449828 [FZD4], 110442966 [FZD5_8], 110464711 [FZD9_10]) + 110464424 [LRP5_6] group (110464424 [LRP5_6], 110456669 [LRP5_6], 110456685 [LRP5_6], 110459374 [LRP5_6], 110450042 [LRP5_6]).
* The complex of 110445522 [FZD1_7] group + 110464424 [LRP5_6] group activates 110455289 [DVL].
* 110455289 [DVL] inhibits 110450343 [GSK3B].
* 110450343 [GSK3B] activates the complex of 110458194 [TSC1]/110446021 [TSC2] + 110450251 [TBC1D7] by phosphorylation.
* 110445522 [FZD1_7] group binds 110464424 [LRP5_6] group.
* 110466647 [DEPTOR] inhibits 110448263 [MTOR].
* 110454140 [GRB2]/110454146 [GRB2]/110454153 [GRB2] activates 110447714 [SOS].
* 110447714 [SOS] activates 110445501 [KRAS].
* 110445501 [KRAS] activates 110443412 [BRAF].
* 110443412 [BRAF] activates 110462626 [MAP2K1] by phosphorylation.
* 110462626 [MAP2K1] activates 110461316 [ERK] by phosphorylation.
* 110461316 [ERK] activates 110453429 [RPS6KA] by phosphorylation.
* 110461316 [ERK] inhibits the complex of 110458194 [TSC1]/110446021 [TSC2] + 110450251 [TBC1D7] by phosphorylation.
* 110453429 [RPS6KA] inhibits the complex of 110458194 [TSC1]/110446021 [TSC2] + 110450251 [TBC1D7] by phosphorylation.
* 110464227 [PTEN] inhibits Phosphatidylinositol-3,4,5-trisphosphate by phosphorylation.
* Phosphatidylinositol-3,4,5-trisphosphate activates 110450565 [PDPK1].
* 110450565 [PDPK1] activates 110459812 [AKT] by phosphorylation.
* 110459812 [AKT] activates 110456994 [IKBKA].
* 110459812 [AKT] inhibits 110449090 [AKT1S1] and the complex of 110458194 [TSC1]/110446021 [TSC2] + 110450251 [TBC1D7] by phosphorylation.
* 110449090 [AKT1S1] inhibits 110448552 [RAPTOR] and 110448263 [MTOR].
* 110456994 [IKBKA] activates 110448263 [MTOR] by phosphorylation.
* 110448263 [MTOR] binds 110443579 [RICTOR].
* 110448263 [MTOR] activates 110449961 [RHOA]/110443830 [RHOA] and 110451208 [PRKCA] by phosphorylation.
* 110443579 [RICTOR] binds 110464421 [MAPKAP1] and 110452304 [PRR5].
* 110457708 [RPS6KB] inhibits 110464153 [IRS1] by phosphorylation.
* 110464153 [IRS1] activates 110459779 [PIK3CA_B_D] group (110459779 [PIK3CA_B_D], 110446142 [PIK3CA_B_D], 110448330 [PIK3R1_2_3], 110445965 [PIK3R1_2_3]) by phosphorylation.
* 110459779 [PIK3CA_B_D] group activates Phosphatidylinositol-3,4,5-trisphosphate.
* 110459779 [PIK3CA_B_D] group activates 110448263 [MTOR] by phosphorylation.

Genes
* 110441506: Y+L amino acid transporter 2-like [K13780]
* 110447100: large neutral amino acids transporter small subunit 2-like [K13780]
* 110443382: large neutral amino acids transporter small subunit 2-like isoform X1 [K13780]
* 110443389: large neutral amino acids transporter small subunit 1-like [K13780]
* 110452557: sodium-coupled neutral amino acid transporter 9-like [K14995]
* 110462983: V-type proton ATPase catalytic subunit A [K02145; EC 7.1.2.2]
* 110451701: V-type proton ATPase subunit B [K02147]
* 110441259: V-type proton ATPase subunit C 1-A-like [K02148]
* 110455734: V-type proton ATPase subunit D-like [K02149]
* 110464086: V-type proton ATPase subunit E-like [K02150]
* 110446620: V-type proton ATPase subunit F-like [K02151]
* 110442459: V-type proton ATPase subunit G 1-like [K02152]
* 110443519: V-type proton ATPase subunit H-like [K02144]
* 110455472: ragulator complex protein LAMTOR1-like [K20397]
* 110453856: ragulator complex protein LAMTOR2-like [K20398]
* 110449881: ragulator complex protein LAMTOR3-B-like [K04370]
* 110463766: ragulator complex protein LAMTOR4-like [K20399]
* 110462178: ragulator complex protein LAMTOR5 homolog [K16344]
* 110453908: folliculin-like [K09594]
* 110463851: folliculin-interacting protein 2-like isoform X1 [K20401]
* 110441991: ras-related GTP-binding protein A [K16185]
* 110442625: ras-related GTP-binding protein C-like [K16186]
* 110464328: WD repeat-containing protein mio-B-like [K20407]
* 110464362: WD repeat-containing protein mio-B-like isoform X1 [K20407]
* 110443740: nucleoporin SEH1-like [K14299]
* 110465143: WD repeat-containing protein 24-like [K20408]
* 110453592: WD repeat-containing protein 59-like isoform X1 [K20409]
* 110449429: protein SEC13 homolog [K14004]
* 110463088: DEP domain-containing protein 5-like isoform X1 [K20404]
* 110462238: nitrogen permease regulator 2-like protein [K20405]
* 110466582: S-phase kinase-associated protein 2-like [K03875]
* 110448552: regulatory-associated protein of mTOR-like isoform X1 [K07204]
* 110449090: uncharacterized protein LOC110449090 [K16184]
* 110448263: serine/threonine-protein kinase mTOR-like [K07203; EC 2.7.11.1]
* 110466647: DEP domain-containing mTOR-interacting protein-like [K20402]
* 110448549: target of rapamycin complex subunit lst8-like [K08266]
* 110452064: telomere length regulation protein TEL2 homolog [K11137]
* 110455315: TELO2-interacting protein 1 homolog [K20403]
* 110449606: CAP-Gly domain-containing linker protein 1-like [K10421]
* 110452015: phosphatidate phosphatase LPIN1-like [K15728; EC 3.1.3.4]
* 110461903: serine/threonine-protein kinase unc-51-like [K08269; EC 2.7.11.1]
* 110443284: eukaryotic translation initiation factor 4E-binding protein 2-like [K07205]
* 110463770: eukaryotic translation initiation factor 4E type 2-like isoform X1 [K03259]
* 110465096: eukaryotic translation initiation factor 4E-like [K03259]
* 110457708: ribosomal protein S6 kinase beta-1-like [K04688; EC 2.7.11.1]
* 110463561: eukaryotic translation initiation factor 4B-like isoform X1 [K03258]
* 110440720: 40S ribosomal protein S6-like [K02991]
* 110453743: 40S ribosomal protein S6-like [K02991]
* 110451921: STE20-related kinase adapter protein alpha-like isoform X1 [K08271]
* 110444656: serine/threonine-protein kinase STK11-like [K07298; EC 2.7.11.1]
* 110454541: serine/threonine-protein kinase stk11-like [K07298; EC 2.7.11.1]
* 110448090: protein Mo25-like [K08272]
* 110449031: 5'-AMP-activated protein kinase catalytic subunit alpha-2-like isoform X1 [K07198; EC 2.7.11.31]
* 110458194: hamartin-like [K07206]
* 110446021: tuberin-like isoform X1 [K07207]
* 110450251: TBC1 domain family member 7-like [K20396]
* 110447426: GTP-binding protein Rheb homolog [K07208]
* 110462039: protein Wnt-1-like isoform X1 [K03209]
* 110456287: protein Wnt-2b-A-like isoform X1 [K00182]
* 110451002: protein Wnt-4a-like [K00408]
* 110453114: protein Wnt-4-like [K00408]
* 110441941: protein Wnt-5b-like [K00444]
* 110462024: protein Wnt-6-like isoform X1 [K00445]
* 110441939: protein Wnt-7b-like isoform X1 [K00572]
* 110443211: protein Wnt-8b-like [K00714]
* 110462055: protein Wnt-9a-like isoform X1 [K01064]
* 110442897: protein Wnt-10a-like isoform X1 [K01357]
* 110452245: protein Wnt-11b-2-like [K01384]
* 110443365: protein Wnt-16-like [K01558]
* 110445522: low-density lipoprotein receptor-related protein 1-like [K02432]
* 110461870: frizzled-2-like [K02432]
* 110449828: frizzled-4-like [K02354]
* 110442966: frizzled-5-like [K02375]
* 110464711: frizzled-9-like [K02842]
* 110464424: low-density lipoprotein receptor-related protein 6-like [K03068]
* 110456669: low-density lipoprotein receptor-related protein 6-like [K03068]
* 110456685: low-density lipoprotein receptor-related protein 4-like [K03068]
* 110459374: low-density lipoprotein receptor-related protein 6-like [K03068]
* 110450042: low-density lipoprotein receptor-related protein 6-like [K03068]
* 110455289: segment polarity protein dishevelled homolog DVL-3-like isoform X1 [K02353]
* 110450343: glycogen synthase kinase-3 beta-like isoform X1 [K03083; EC 2.7.11.26]
* 110454140: growth factor receptor-bound protein 2-like [K04364]
* 110454146: protein enhancer of sevenless 2B-like [K04364]
* 110454153: growth factor receptor-bound protein 2-like [K04364]
* 110447714: son of sevenless homolog 2-like [K03099]
* 110445501: GTPase HRas [K07827]
* 110443412: serine/threonine-protein kinase B-raf-like isoform X1 [K04365; EC 2.7.11.1]
* 110462626: dual specificity mitogen-activated protein kinase kinase 1-like isoform X1 [K04368; EC 2.7.12.2]
* 110461316: mitogen-activated protein kinase 1-like [K04371; EC 2.7.11.24]
* 110453429: ribosomal protein S6 kinase alpha-3-like [K04373; EC 2.7.11.1]
* 110464153: insulin receptor substrate 1-like [K16172]
* 110448330: phosphatidylinositol 3-kinase regulatory subunit alpha-like [K02649]
* 110445965: phosphatidylinositol 3-kinase regulatory subunit gamma-like [K02649]
* 110459779: phosphatidylinositol 4,5-bisphosphate 3-kinase catalytic subunit alpha isoform-like [K00922; EC 2.7.1.153]
* 110446142: phosphatidylinositol 4,5-bisphosphate 3-kinase catalytic subunit delta isoform-like [K00922; EC 2.7.1.153]
* 110464227: phosphatidylinositol 3,4,5-trisphosphate 3-phosphatase and dual-specificity protein phosphatase PTEN-like [K01110; EC 3.1.3.16, 3.1.3.48, 3.1.3.67]
* 110450565: 3-phosphoinositide-dependent protein kinase 1-like [K06276; EC 2.7.11.1]
* 110459812: RAC-beta serine/threonine-protein kinase B-like isoform X1 [K04456; EC 2.7.11.1]
* 110456994: inhibitor of nuclear factor kappa-B kinase subunit alpha-like [K04467; EC 2.7.11.10]
* 110464421: target of rapamycin complex 2 subunit MAPKAP1-like [K20410]
* 110443579: uncharacterized protein LOC110443579 [K08267]
* 110452304: proline-rich protein 5-like [K20411]
* 110449961: ras-like GTP-binding protein RhoL [K04513]
* 110443830: ras-like GTP-binding protein RHO [K04513]
* 110451208: calcium-dependent protein kinase C-like isoform X1 [K02677; EC 2.7.11.13]
